Erythritol degradation in Yoonia litorea

Class: Carbohydrate metabolism. Proteins placed by automatic annotation (unreviewed entries).

Member: L-erythrulose-1-phosphate isomerase (EC 5.3.1.33). Genes: tpiA (SAMN05444714_1528, A0A1I6MCM4)
  L-erythrulose 1-phosphate = D-erythrulose 4-phosphate [RHEA:49588]
